# Butanoate metabolism - Solanum verrucosum
KEGG pathway sver00650
Organism: Solanum verrucosum (Eukaryotes > Plants > Eudicots > Nightshade family)
Derived from the reference map by orthology, which does not show that the pathway is active here.
Only part of this genome's gene assignments is listed here.
Class: Metabolism > Carbohydrate metabolism

[Reactions]
- Acetoacetyl-CoA + Acetyl-CoA => (S)-3-Hydroxy-3-methylglutaryl-CoA. (S)-3-Hydroxy-3-methylglutaryl-CoA + CoA <=> Acetyl-CoA + H2O + Acetoacetyl-CoA (R01978, EC 2.3.3.10). Catalysed by hydroxymethylglutaryl-CoA synthase: 125834663.
- Crotonoyl-CoA <=> (S)-3-Hydroxybutanoyl-CoA. (S)-3-Hydroxybutanoyl-CoA <=> Crotonoyl-CoA + H2O (R03026, EC 4.2.1.17). Catalysed by enoyl-CoA hydratase: 125829063.
- 2-Oxoglutarate => 2-Hydroxyglutarate. 2-Hydroxyglutarate + FAD <=> 2-Oxoglutarate + FADH2 (R03534, EC 1.1.99.2). Catalysed by 2-hydroxyglutarate dehydrogenase: 125806818.
